One subsystem of AGORA2 Bacteroides fragilis ERR1022457, a genome-scale metabolic model of Bacteroides fragilis ERR1022457, version 2.01: 4 reactions and 8 genes.

1. 8-amino-7-oxononanoate synthase, EC 2.3.1.47
   L-alanine + H+ + Pimeloyl-CoA ⇌ 8-Amino-7-oxononanoate + CO2 + CoA  (cytosol)
   Genes: ERR1022457.contigs.RAST.CDS.3016 or ERR1022457.contigs.RAST.CDS.3220

2. adenosylmethionine-8-amino-7-oxononanoate transaminase, EC 2.6.1.62
   8-Amino-7-oxononanoate + S-Adenosyl-L-methionine ⇌ S-Adenosyl-4-methylthio-2-oxobutanoate + 7,8-Diaminononanoate  (cytosol)
   Genes: ERR1022457.contigs.RAST.CDS.3017

3. dethiobiotin synthase, EC 6.3.3.3
   ATP + CO2 + 7,8-Diaminononanoate → ADP + Dethiobiotin + 3 H+ + phosphate  (cytosol)
   Genes: ERR1022457.contigs.RAST.CDS.3013

4. biotin-carboxyl-carrier-protein:carbon-dioxide ligase (ADP-forming)
   Holocarboxylase (biotin covalent bound to Lys residue of apoC) + ATP + Bicarbonate → ADP + Carboxybiotin-carboxyl-carrier protein + H+ + phosphate  (cytosol)
   Genes: unknown gene and (ERR1022457.contigs.RAST.CDS.3010 or ERR1022457.contigs.RAST.CDS.1187) and (ERR1022457.contigs.RAST.CDS.3011 or ERR1022457.contigs.RAST.CDS.1188) and unknown gene

Subsystem: Biotin metabolism